Organism: Glycine max
Source: MapMan bin assignment (MapMan store resource 533)

Genes assigned to this bin (5):
- LOC100776796 (phototropin-1)
- LOC100804524 (phototropin-1)
- LOC100804783 (phototropin-2)
- LOC100817565 (phototropin-1)
- LOC100820096 (phototropin-2)

MapMan bin: External stimuli response > light > UV-A/blue light > phototropin-mediated photoperception > phototropin photoreceptor
Identifier: 26.1.2.2.1
Parent bin: External stimuli response > light > UV-A/blue light > phototropin-mediated photoperception
